Thiamine diphosphate biosynthesis in Candidatus Bartonella washoeensis Sb944nv

Class: Cofactor biosynthesis. Proteins placed by automatic annotation (unreviewed entries).

Sub-pathway: thiamine phosphate from 4-amino-2-methyl-5-diphosphomethylpyrimidine and 4-methyl-5-(2-phosphoethyl)-thiazole
Step 1 of 1: thiamine phosphate synthase (EC 2.5.1.3). Genes: MCQ_00270 (J1JB17)
  2-(2-carboxy-4-methylthiazol-5-yl)ethyl phosphate + 4-amino-2-methyl-5-(diphosphooxymethyl)pyrimidine + 2 H(+) = thiamine phosphate + CO2 + diphosphate [RHEA:47848]
  4-methyl-5-(2-phosphooxyethyl)-thiazole + 4-amino-2-methyl-5-(diphosphooxymethyl)pyrimidine + H(+) = thiamine phosphate + diphosphate [RHEA:22328]
  2-[(2R,5Z)-2-carboxy-4-methylthiazol-5(2H)-ylidene]ethyl phosphate + 4-amino-2-methyl-5-(diphosphooxymethyl)pyrimidine + 2 H(+) = thiamine phosphate + CO2 + diphosphate [RHEA:47844]

Not placed at a step:
Member: phosphomethylpyrimidine synthase (EC 4.1.99.17). Genes: thiC (MCQ_00274, J0Q8I9)
  5-amino-1-(5-phospho-beta-D-ribosyl)imidazole + S-adenosyl-L-methionine = 4-amino-2-methyl-5-(phosphooxymethyl)pyrimidine + CO + 5'-deoxyadenosine + formate + L-methionine + 3 H(+) [RHEA:24840]
Member: thiazole synthase (EC 2.8.1.10). Genes: thiG (MCQ_00271, J0Z2A0)
  [ThiS sulfur-carrier protein]-C-terminal-Gly-aminoethanethioate + 2-iminoacetate + 1-deoxy-D-xylulose 5-phosphate = [ThiS sulfur-carrier protein]-C-terminal Gly-Gly + 2-[(2R,5Z)-2-carboxy-4-methylthiazol-5(2H)-ylidene]ethyl phosphate + 2 H2O + H(+) [RHEA:26297]
Other members. Genes: MCQ_00269 (J0Q8I3), MCQ_00733 (J1J4V5)
